Fatty acid beta-oxidation in Metallosphaera tengchongensis

Class: Lipid metabolism. Proteins placed by automatic annotation (unreviewed entries).

Other members. Genes: GWK48_07450 (A0A6N0NW37)
